Organism: Senegalimassilia faecalis. Proteins placed by automatic annotation (unreviewed entries).

Sub-pathway: malonyl-CoA from acetyl-CoA
Step 1 of 1: biotin carboxylase (EC 6.3.4.14). Genes: accC (ET524_05850, A0A4Q2JYB6)
  N(6)-biotinyl-L-lysyl-[protein] + hydrogencarbonate + ATP = N(6)-carboxybiotinyl-L-lysyl-[protein] + ADP + phosphate + H(+) [RHEA:13501]
Step 1 of 1: acetyl-CoA carboxytransferase (EC 2.1.3.15). Genes: accA (ET524_01155, A0A4Q2JZ74)
  N(6)-carboxybiotinyl-L-lysyl-[protein] + acetyl-CoA = N(6)-biotinyl-L-lysyl-[protein] + malonyl-CoA [RHEA:54728]

Not placed at a step:
Other members. Genes: accC (ET524_03895, A0A4Q2K087)

Pathway: malonyl-CoA biosynthesis (lipid metabolism) in Senegalimassilia faecalis.
